# Vesicle trafficking > post-Golgi trafficking > target membrane fusion > membrane fusion complexes > Qb-type SNARE components > membrin-group component

Organism: Miscanthus sinensis
Source: MapMan bin assignment (PLAZA 5.0)

Genes assigned to this bin (2):
- Misin02G117000
- Misin01G146400

Identifier: 22.3.5.1.2.2
Parent bin: Vesicle trafficking > post-Golgi trafficking > target membrane fusion > membrane fusion complexes > Qb-type SNARE components
